EMBL GEMs Ketogulonicigenium vulgare WSH 001: Methylglyoxal Metabolism
Organism: Ketogulonicigenium vulgare WSH 001
3 reactions and 2 genes.
The model file names no subsystems; reactions are grouped by the subsystem or pathway that their identifiers have in BiGG, VMH, KEGG or MetaCyc, so a group may be only a fragment of its pathway.

1. Methylglyoxal synthase, EC 4.2.3.3
   Dihydroxyacetone phosphate => Methylglyoxal + Phosphate  (cytosol)
   Genes: none (spontaneous)

2. Aldose reductase (methylglyoxal), EC 1.1.1.-
   H+ + Methylglyoxal + NADPH => Acetol + NADP+  (cytosol)
   Genes: YP_005796690.1

3. Lactoylglutathione lyase, EC 4.4.1.5
   Reduced glutathione + Methylglyoxal => (R)-S-Lactoylglutathione  (cytosol)
   Genes: YP_005794523.1

Genes: YP_005796690.1, YP_005794523.1